# TFF1
Organism: Macaca mulatta

Receptors in cell-cell communication lists:
1. FCRL4: listed by ConnectomeDB2025; inferred from the human pair; PMID 21982860